Propanoate degradation in Actinoplanes italicus

Class: Organic acid metabolism. Proteins placed by automatic annotation (unreviewed entries).

Member: aconitate hydratase (EC 4.2.1.3). Genes: CLV67_14623 (A0A2T0JC56), CLV67_122168 (A0A2T0JZJ6)
  citrate = D-threo-isocitrate [RHEA:10336]
Member: 3-isopropylmalate dehydratase (EC 4.2.1.33). Genes: leuC (CLV67_102670, A0A2T0KN37)
  (2R,3S)-3-isopropylmalate = (2S)-2-isopropylmalate [RHEA:32287]
